Proline biosynthesis in Draconibacterium orientale FH5T

Genome GCF_000626635.1 (Bacteroidota); 3 of 4 orthologous groups present.

- ProB, Glutamate 5-kinase (COG0263; EC 2.7.2.11): FH5T_RS09545 (WP_038557958.1, 369 aa)
  L-glutamate + ATP = L-glutamyl 5-phosphate + ADP
- ProA, Gamma-glutamyl phosphate reductase (COG0014; EC 1.2.1.41): FH5T_RS09540 (WP_038557956.1, 416 aa)
  L-glutamate 5-semialdehyde + phosphate + NADP(+) = L-glutamyl 5-phosphate + NADPH + H(+)
- ProC, Pyrroline-5-carboxylate reductase (COG0345; EC 1.5.1.2): FH5T_RS09550 (WP_038557961.1, 265 aa), FH5T_RS14035 (WP_038560020.1, 257 aa)
  (1) L-proline + NAD(+) = (S)-1-pyrroline-5-carboxylate + NADH + 2 H(+). (2) L-proline + NADP(+) = (S)-1-pyrroline-5-carboxylate + NADPH + 2 H(+)
Not found in this genome: OCDMu (COG2423)
